Glycolysis in Malurus elegans

Class: Carbohydrate degradation. Proteins placed by automatic annotation (unreviewed entries).

Sub-pathway: D-glyceraldehyde 3-phosphate and glycerone phosphate from D-glucose
Step 1 of 4: hexokinase (EC 2.7.1.1); glucokinase (EC 2.7.1.2). Genes: Hk1 (MALELE_R00252, A0A7K6GHF9), Hk2 (MALELE_R09747, A0A7K6H0P8)
  D-glucose + ATP = D-glucose 6-phosphate + ADP + H(+) [RHEA:17825]
  a D-hexose + ATP = a D-hexose 6-phosphate + ADP + H(+) [RHEA:22740]
  D-fructose + ATP = D-fructose 6-phosphate + ADP + H(+) [RHEA:16125]
Step 1 of 4: hexokinase (EC 2.7.1.1); glucokinase (EC 2.7.1.2); mannokinase (EC 2.7.1.7). Genes: Gck (MALELE_R10127, A0A7K6GIU3), Hk3 (MALELE_R06605, A0A7K6H7N9)
  D-glucose + ATP = D-glucose 6-phosphate + ADP + H(+) [RHEA:17825]
  a D-hexose + ATP = a D-hexose 6-phosphate + ADP + H(+) [RHEA:22740]
  D-fructose + ATP = D-fructose 6-phosphate + ADP + H(+) [RHEA:16125]
  D-mannose + ATP = D-mannose 6-phosphate + ADP + H(+) [RHEA:11028]
Step 2 of 4: glucose-6-phosphate isomerase (EC 5.3.1.9). Genes: Gpi (MALELE_R11647, A0A7K6G5Y2)
  alpha-D-glucose 6-phosphate = beta-D-fructose 6-phosphate [RHEA:11816]
Step 3 of 4: 6-phosphofructokinase (EC 2.7.1.11). Genes: Pfkl_1 (MALELE_R12522, A0A7K6GAV7), Pfkl_0 (MALELE_R12521, A0A7K6GB33), Pfkp (MALELE_R12520, A0A7K6GZ69), Pfkm_1 (MALELE_R11007, A0A7K6H717), Pfkm_0 (MALELE_R11006, A0A7K6H731)
  beta-D-fructose 6-phosphate + ATP = beta-D-fructose 1,6-bisphosphate + ADP + H(+) [RHEA:16109]
Step 4 of 4: fructose-bisphosphate aldolase (EC 4.1.2.13). Genes: Aldob (MALELE_R00727, A0A7K6GKQ2), Aldoc (MALELE_R09867, A0A7K6H9T9)
  beta-D-fructose 1,6-bisphosphate = D-glyceraldehyde 3-phosphate + dihydroxyacetone phosphate [RHEA:14729]

Sub-pathway: D-glyceraldehyde 3-phosphate from glycerone phosphate
Step 1 of 1: triose-phosphate isomerase (EC 5.3.1.1); methylglyoxal synthase (EC 4.2.3.3). Genes: Tpi1 (MALELE_R10713, A0A7K6GPU6)
  D-glyceraldehyde 3-phosphate = dihydroxyacetone phosphate [RHEA:18585]
  dihydroxyacetone phosphate = methylglyoxal + phosphate [RHEA:17937]

Sub-pathway: pyruvate from D-glyceraldehyde 3-phosphate
Step 1 of 5: glyceraldehyde-3-phosphate dehydrogenase (phosphorylating) (EC 1.2.1.12); glyceraldehyde-3-phosphate dehydrogenase (NAD(P)(+)) (phosphorylating) (EC 1.2.1.59). Genes: Gapdh (MALELE_R01838, A0A7K6GSU9)
  D-glyceraldehyde 3-phosphate + phosphate + NAD(+) = (2R)-3-phospho-glyceroyl phosphate + NADH + H(+) [RHEA:10300]
  S-nitroso-L-cysteinyl-[GAPDH] + L-cysteinyl-[protein] = L-cysteinyl-[GAPDH] + S-nitroso-L-cysteinyl-[protein] [RHEA:66684]
Step 2 of 5: phosphoglycerate kinase (EC 2.7.2.3). Genes: Pgk (MALELE_R04653, A0A7K6GJ96)
  (2R)-3-phosphoglycerate + ATP = (2R)-3-phospho-glyceroyl phosphate + ADP [RHEA:14801]
Step 4 of 5: phosphopyruvate hydratase (EC 4.2.1.11). Genes: Eno1 (MALELE_R12747, A0A7K6GDC4)
  (2R)-2-phosphoglycerate = phosphoenolpyruvate + H2O [RHEA:10164]
Step 5 of 5: pyruvate kinase (EC 2.7.1.40). Genes: Pkm (MALELE_R11071, A0A7K6GSZ8)
  pyruvate + ATP = phosphoenolpyruvate + ADP + H(+) [RHEA:18157]

Not placed at a step:
Other members. Genes: Eno4 (MALELE_R10290, A0A7K6GEM9), Eno2 (MALELE_R10714, A0A7K6GPM0)
